RNA processing > pre-mRNA splicing > spliceosome-associated non-snRNP factor activities > SMU splicing factor complex > component SMU1
Calamus simplicifolius, MapMan bin assignment (PLAZA 5.0)

Identifier: 16.2.6.10.1
Parent bin: RNA processing > pre-mRNA splicing > spliceosome-associated non-snRNP factor activities > SMU splicing factor complex

Genes assigned to this bin (2):
- CALSI_Maker00020629
- CALSI_Maker00021972
